EMBL GEMs Vibrio sonorensis CAIM 1076: genome-scale metabolic model of Vibrio sonorensis CAIM 1076
Built automatically with CarveMe from the RefSeq genome (Machado et al. 2018, PMID 30192979).

The model has 1937 reactions, 1382 metabolites and 785 genes. Metabolites by compartment: cytosol 821, periplasm 306, extracellular space 255.
The model file names no subsystems; reactions are grouped by the subsystem or pathway that their identifiers have in BiGG, VMH, KEGG or MetaCyc, so a group may be only a fragment of its pathway.

Subsystems (reactions, genes):
- Exchange and demand reactions: 251, 0
- Transport, Outer Membrane Porin: 198, 7
- Transport, Inner Membrane: 176, 90
- Cofactor and Prosthetic Group Biosynthesis: 149, 127
- Glycerophospholipid metabolism: 137, 20
- Nucleotide Salvage Pathway: 123, 62
- Cell Envelope Biosynthesis: 102, 33
- Alternate Carbon Metabolism: 84, 74
- Transport: 74, 68
- Membrane Lipid Metabolism: 55, 22
- Inorganic Ion Transport and Metabolism: 46, 49
- Transport, extracellular: 40, 23
- Lipopolysaccharide Biosynthesis / Recycling: 39, 20
- Transport, Outer Membrane: 34, 15
- Murein Recycling: 27, 24
- Oxidative Phosphorylation: 23, 25
- Purine and Pyrimidine Biosynthesis: 21, 23
- Tyrosine, Tryptophan, and Phenylalanine Metabolism: 21, 19
- Glycolysis / Gluconeogenesis: 19, 24
- Valine, leucine, and isoleucine metabolism: 18, 15
- Reactions with no subsystem: 18, 13
- Methionine Metabolism: 17, 13
- Arginine and proline metabolism: 16, 14
- Histidine metabolism: 14, 11
- Cysteine Metabolism: 13, 21
- Threonine and Lysine Metabolism: 13, 14
- Murein Biosynthesis: 12, 5
- Pyruvate metabolism: 11, 18
- Pentose phosphate pathway: 11, 9
- Folate Metabolism: 10, 3
- Alanine and Aspartate Metabolism: 9, 11
- Glycine and Serine Metabolism: 8, 12
- 4 hydroxyphenylacetate catabolism: 7, 2
- Nitrogen metabolism: 7, 3
- Methylglyoxal Metabolism: 7, 7
- Citric Acid Cycle: 6, 6
- Aromatic Compound degradation: 6, 1
- Carbohydrates and related molecules: 6, 3
- Lipids: 5, 1
- Fatty Acid Metabolism: 5, 1
- Valine, leucine and isoleucine degradation: 5, 1
- Anaplerotic Reactions: 5, 6
- Aromatic Compounds Degradation, B Ketoadipate pathway: 4, 2
- Vitamins and Cofactor Biosynthesis: 4, 2
- Sulfur metabolism: 4, 2
- Glutamate metabolism: 4, 4
- Glycerolipid metabolism: 3, 5
- Amino acids and related molecules: 3, 1
- Galactose metabolism: 3, 0
- Glycine, serine, alanine, and threonine metabolism: 3, 3
- NAD Metabolism: 3, 2
- Fatty Acid Degradation: 2, 2
- Propanoate metabolism: 2, 3
- Thiamine metabolism: 2, 1
- Alternate Carbon and Nitrogen source, Amines and Polyamines Metabolism: 2, 1
- Nucleotides: 2, 1
- Amino Acid Metabolism: 2, 2
- Riboflavin metabolism: 2, 1
- Fatty acid activation: 2, 1
- TCA cycle: 2, 1
- Glyoxylate and dicarboxylate metabolism: 2, 1
- Glyoxylate Metabolism: 2, 1
- Biomass and maintenance functions: 2, 4
- Gluconeogenesis: 2, 0
- Respiration: 2, 1
- Urea cycle and metabolism of amino groups: 1, 1
- IMP Biosynthesis: 1, 2
- Stickland Reaction: 1, 0
- Other Amino Acid Metabolism: 1, 2
- Pyrimidine metabolism: 1, 1
- UTP/CTP de novo Synthesis: 1, 1
- Tetrahydrobiopterin: 1, 0
- Methane metabolism: 1, 2
- Iron uptake and metabolism: 1, 3
- Calvin cycle/Pentose phosphate pathway: 1, 1
- Butanoate metabolism: 1, 1
- Tyrosine metabolism: 1, 1
- Citrate cycle (TCA cycle): 1, 1
- Central Metabolism: 1, 1
- Nucleotide Metabolism: 1, 1
- Polyprenyl Metabolism: 1, 1
- Inositol phosphate metabolism: 1, 1
- Inositol Metabolism: 1, 0
- Nitrite metabolism: 1, 1
- Homogentisate Pathway: 1, 1
- CoA Biosynthesis: 1, 0
- Vitamin B6 metabolism: 1, 1
- Pentose and glucuronate interconversions: 1, 0
- Alanine, aspartate and glutamate metabolism: 1, 1
- SUCC transport: 1, 1
- FUM transport: 1, 1
- Phosphate and sulfur: 1, 1
- Cofactor and Prosthetic Group Metabolism: 1, 3
- Tryptophan metabolism: 1, 1
- Aromatic Compounds Degradation, Toluene Pathway: 1, 0

Biomass reaction Biomass reaction: 0.000215957 10-Formyltetrahydrofolate + 0.497466 L-Alanine + 0.000215957 S-Adenosyl-L-methionine + 0.286451 L-Arginine + 0.233442 L-Asparagine + 0.233442 L-Aspartate + 52.4155 ATP + 0.00504062 Calcium + 0.00504062 Chloride + 0.000557809 Coenzyme A + 9.68419e-05 Co2+ + 0.129292 CTP + 0.000686609 Cu2+ + 0.0886878 L-Cysteine + 0.0253397 DATP + 0.0261638 DCTP + 0.0261638 DGTP + 0.0253397 DTTP + 0.000215957 Flavin adenine dinucleotide oxidized + 0.00650293 Fe2+ + 0.00756142 Fe3+ + 0.254849 L-Glutamine + 0.254849 L-Glutamate + 0.59329 Glycine + 0.208303 GTP + 47.0666 H2O + 0.0917461 L-Histidine + 0.281354 L-Isoleucine + 0.189029 Potassium + 0.436303 L-Leucine + 0.332324 L-Lysine + 0.148832 L-Methionine + 0.00840103 Magnesium + 0.000215957 5,10-Methylenetetrahydrofolate + 0.000669178 Mn2+ + 9.68419e-05 Menaquinol 8 + 0.00177318 Nicotinamide adenine dinucleotide + 0.000432883 Nicotinamide adenine dinucleotide phosphate + 0.179414 L-Phenylalanine + 0.214074 L-Proline + 0.000215957 Pyridoxal 5'-phosphate + 0.000215957 Riboflavin + 0.208977 L-Serine + 0.004201 Sulfate + 0.000215957 5,6,7,8-Tetrahydrofolate + 0.000215957 Thiamine diphosphate + 0.245675 L-Threonine + 0.0550478 L-Tryptophan + 0.133541 L-Tyrosine + 0.0968419 Undecaprenyl-diphospho-N-acetylmuramoyl-(N-acetylglucosamine)-L-ala-D-glu-meso-2,6-diaminopimeloyl-D-ala-D-ala + 0.139553 UTP + 0.409798 L-Valine + 0.000330231 Zinc => 52.2462 ADP + 52.2462 H+ + 52.242 Phosphate + 0.749462 Diphosphate